Pathway: ABC transporters - Onthophagus taurus (bull-headed dung beetle)
KEGG pathway otu02010
Organism: Onthophagus taurus (bull-headed dung beetle) (Eukaryotes > Animals > Insects > Coleoptera)
Genes are placed on KEGG's reference pathway by orthology. The organism may not use every step.
Class: Environmental Information Processing > Membrane transport

The ATP-binding cassette (ABC) transporters form one of the largest known protein families, and are widespread in bacteria, archaea, and eukaryotes. They couple ATP hydrolysis to active transport of a wide variety of substrates such as ions, sugars, lipids, sterols, peptides, proteins, and drugs. The structure of a prokaryotic ABC transporter usually consists of three components; typically two integral membrane proteins each having six transmembrane segments, two peripheral proteins that bind and hydrolyze ATP, and a periplasmic (or lipoprotein) substrate-binding protein. Many of the genes for the three components form operons as in fact observed in many bacterial and archaeal genomes. On the other hand, in a typical eukaryotic ABC transporter, the membrane spanning protein and the ATP-binding protein are fused, forming a multi-domain protein with the membrane-spanning domain (MSD) and the nucleotide-binding domain (NBD).

Genes:
- 111415546: phospholipid-transporting ATPase ABCA3-like [K05643]
- 111420024: phospholipid-transporting ATPase ABCA3-like isoform X1 [K05643]
- 111421256: phospholipid-transporting ATPase ABCA3-like [K05643]
- 111422130: phospholipid-transporting ATPase ABCA3-like [K05643]
- 111422309: phospholipid-transporting ATPase ABCA3 [K05643]
- 111422361: phospholipid-transporting ATPase ABCA3-like [K05643]
- 111422505: phospholipid-transporting ATPase ABCA3-like isoform X1 [K05643]
- 111427927: phospholipid-transporting ATPase ABCA3-like [K05643]
- 111418673: cholesterol transporter ABCA5-like [K05648]
- 111415727: mitochondrial potassium channel ATP-binding subunit [K05655]
- 111424094: ATP-binding cassette sub-family [K05657]
- 111413398: ATP-dependent translocase ABCB1 [K05658; EC 7.6.2.2]
- 111426552: ATP-dependent translocase ABCB1-like isoform X1 [K05658; EC 7.6.2.2]
- 111426554: ATP-dependent translocase ABCB1-like isoform X1 [K05658; EC 7.6.2.2]
- 111429080: ATP-dependent translocase ABCB1-like [K05658; EC 7.6.2.2]
- ABCB7 (111427823): iron-sulfur clusters transporter ABCB7, mitochondrial [K05662]
- MRP (111413482): multidrug resistance-associated protein 1 isoform X1 [K05665; EC 7.6.2.3]
